MapMan bin: Nutrient uptake > phosphorus assimilation > phosphate signalling > transcription factor (PHR1)
Species: Asparagus officinalis
Database: MapMan bin assignment (PLAZA 5.0)
Identifier: 25.3.1.1
Parent bin: Nutrient uptake > phosphorus assimilation > phosphate signalling

Genes assigned to this bin (2):
- evm.TU.AsparagusV1_10.1900.V1.1
- evm.TU.AsparagusV1_01.763.V1.1
